# Cationic antimicrobial peptide (CAMP) resistance - Marivita sp. tig00000067
KEGG pathway matg01503
Organism: Marivita sp. tig00000067 (Prokaryotes > Bacteria > Alphaproteobacteria > Marivita)
Derived from the reference map by orthology, which does not show that the pathway is active here.
Class: Human Diseases > Drug resistance: antimicrobial

Interactions and regulation (reference wiring, genes placed by orthology):
Key: -> activation, -| inhibition, => induced expression, =| repressed expression, --- binding, -+- dissociation, ..> indirect effect, -/- lost interaction, ... state change.
ACMVPR_16610 [acrA] --- ACMVPR_16605 [acrB]
the complex of ACMVPR_16610 [acrA] + ACMVPR_16605 [acrB] --- ACMVPR_01270 [tolC]
lpxA -> KDO2-lipid A

Genes:
ACMVPR_04770: N-acetylmuramoyl-L-alanine amidase [K01448; EC 3.5.1.28]
ACMVPR_02130: Do family serine endopeptidase [K04771; EC 3.4.21.107]
ACMVPR_16610: efflux RND transporter periplasmic adaptor subunit [K03585]
ACMVPR_16605: efflux RND transporter permease subunit [K18138]
ACMVPR_01270: TolC family outer membrane protein [K12340]
lpxA (ACMVPR_06700): (GenBank) acyl-ACP--UDP-N-acetylglucosamine O-acyltransferase [K00677; EC 2.3.1.129]
